Protein homeostasis > ubiquitin-proteasome system > ubiquitin-fold protein deconjugation > ubiquitin deconjugation > UBP deubiquitinase activities
Coffea canephora, MapMan bin assignment (PLAZA 5.0)

Identifier: 19.2.3.1.1
Parent bin: Protein homeostasis > ubiquitin-proteasome system > ubiquitin-fold protein deconjugation > ubiquitin deconjugation
Child terms with annotated genes: Protein homeostasis > ubiquitin-proteasome system > ubiquitin-fold protein deconjugation > ubiquitin deconjugation > UBP deubiquitinase activities > deubiquitinase (UBP1-2) (1); Protein homeostasis > ubiquitin-proteasome system > ubiquitin-fold protein deconjugation > ubiquitin deconjugation > UBP deubiquitinase activities > deubiquitinase (UBP25) (1); Protein homeostasis > ubiquitin-proteasome system > ubiquitin-fold protein deconjugation > ubiquitin deconjugation > UBP deubiquitinase activities > deubiquitinase (UBP26) (1); Protein homeostasis > ubiquitin-proteasome system > ubiquitin-fold protein deconjugation > ubiquitin deconjugation > UBP deubiquitinase activities > deubiquitinase (UBP27) (1); Protein homeostasis > ubiquitin-proteasome system > ubiquitin-fold protein deconjugation > ubiquitin deconjugation > UBP deubiquitinase activities > deubiquitinase (UBP3-4) (2); Protein homeostasis > ubiquitin-proteasome system > ubiquitin-fold protein deconjugation > ubiquitin deconjugation > UBP deubiquitinase activities > deubiquitinase (UBP5/8-11) (4); Protein homeostasis > ubiquitin-proteasome system > ubiquitin-fold protein deconjugation > ubiquitin deconjugation > UBP deubiquitinase activities > deubiquitinase (UBP6-7) (1); Protein homeostasis > ubiquitin-proteasome system > ubiquitin-fold protein deconjugation > ubiquitin deconjugation > UBP deubiquitinase activities > deubiquitinase (UBP12-13) (2); Protein homeostasis > ubiquitin-proteasome system > ubiquitin-fold protein deconjugation > ubiquitin deconjugation > UBP deubiquitinase activities > deubiquitinase (UBP15-21) (2); Protein homeostasis > ubiquitin-proteasome system > ubiquitin-fold protein deconjugation > ubiquitin deconjugation > UBP deubiquitinase activities > deubiquitinase (UBP22) (2); Protein homeostasis > ubiquitin-proteasome system > ubiquitin-fold protein deconjugation > ubiquitin deconjugation > UBP deubiquitinase activities > deubiquitinase (UBP23) (2); Protein homeostasis > ubiquitin-proteasome system > ubiquitin-fold protein deconjugation > ubiquitin deconjugation > UBP deubiquitinase activities > deubiquitinase (UBP24) (2)

Protein homeostasis > ubiquitin-proteasome system > ubiquitin-fold protein deconjugation > ubiquitin deconjugation > UBP deubiquitinase activities > deubiquitinase (UBP1-2) (1):
Cc03_g07890

Protein homeostasis > ubiquitin-proteasome system > ubiquitin-fold protein deconjugation > ubiquitin deconjugation > UBP deubiquitinase activities > deubiquitinase (UBP25) (1):
- Cc05_g10140

Protein homeostasis > ubiquitin-proteasome system > ubiquitin-fold protein deconjugation > ubiquitin deconjugation > UBP deubiquitinase activities > deubiquitinase (UBP26) (1):
Cc07_g17410

Protein homeostasis > ubiquitin-proteasome system > ubiquitin-fold protein deconjugation > ubiquitin deconjugation > UBP deubiquitinase activities > deubiquitinase (UBP27) (1):
Cc07_g16680

Protein homeostasis > ubiquitin-proteasome system > ubiquitin-fold protein deconjugation > ubiquitin deconjugation > UBP deubiquitinase activities > deubiquitinase (UBP3-4) (2):
Cc02_g21510, Cc07_g15110

Protein homeostasis > ubiquitin-proteasome system > ubiquitin-fold protein deconjugation > ubiquitin deconjugation > UBP deubiquitinase activities > deubiquitinase (UBP5/8-11) (4):
- Cc01_g07850
- Cc01_g15770
- Cc06_g06810
- Cc08_g16950

Protein homeostasis > ubiquitin-proteasome system > ubiquitin-fold protein deconjugation > ubiquitin deconjugation > UBP deubiquitinase activities > deubiquitinase (UBP6-7) (1):
Cc04_g02170

Protein homeostasis > ubiquitin-proteasome system > ubiquitin-fold protein deconjugation > ubiquitin deconjugation > UBP deubiquitinase activities > deubiquitinase (UBP12-13) (2):
Cc02_g09210, Cc06_g07080

Protein homeostasis > ubiquitin-proteasome system > ubiquitin-fold protein deconjugation > ubiquitin deconjugation > UBP deubiquitinase activities > deubiquitinase (UBP15-21) (2):
Cc05_g10380, Cc10_g15790

Protein homeostasis > ubiquitin-proteasome system > ubiquitin-fold protein deconjugation > ubiquitin deconjugation > UBP deubiquitinase activities > deubiquitinase (UBP22) (2):
- Cc06_g07820
- Cc08_g07560

Protein homeostasis > ubiquitin-proteasome system > ubiquitin-fold protein deconjugation > ubiquitin deconjugation > UBP deubiquitinase activities > deubiquitinase (UBP23) (2):
- Cc11_g03310
- Cc06_g15070

Protein homeostasis > ubiquitin-proteasome system > ubiquitin-fold protein deconjugation > ubiquitin deconjugation > UBP deubiquitinase activities > deubiquitinase (UBP24) (2):
- Cc01_g06210
- Cc02_g29350
